Magi1
Organism: Rattus norvegicus (translated from human by orthology)
Identifier: Q4L1J4
Protein name: Membrane-associated guanylate kinase, WW and PDZ domain-containing protein 1

Regulation collected from pathway and interaction resources:
1. Phosphorylation at Ser740 by Rps6ka1 [PhosphoSite, SIGNOR; PMID 30944250]